Toll-like receptor signaling pathway - Bombus pyrosoma
KEGG pathway bpyo04620
Organism: Bombus pyrosoma (Eukaryotes > Animals > Insects > Hymenoptera)
Projected from a reference pathway through KEGG orthologs, so not all of it need apply to this organism.
Class: Organismal Systems > Immune system

Specific families of pattern recognition receptors are responsible for detecting microbial pathogens and generating innate immune responses. Toll-like receptors (TLRs) are membrane-bound receptors identified as homologs of Toll in Drosophila. Mammalian TLRs are expressed on innate immune cells, such as macrophages and dendritic cells, and respond to the membrane components of Gram-positive or Gram-negative bacteria. Pathogen recognition by TLRs provokes rapid activation of innate immunity by inducing production of proinflammatory cytokines and upregulation of costimulatory molecules. TLR signaling pathways are separated into two groups: a MyD88-dependent pathway that leads to the production of proinflammatory cytokines with quick activation of NF-{kappa}B and MAPK, and a MyD88-independent pathway associated with the induction of IFN-beta and IFN-inducible genes, and maturation of dendritic cells with slow activation of NF-{kappa}B and MAPK.

Interactions and regulation (reference wiring, genes placed by orthology):
Key: -> activation, -| inhibition, => induced expression, =| repressed expression, --- binding, -+- dissociation, ..> indirect effect, -/- lost interaction, ... state change.
Mtl/Rac1/122566835 [RAC1] -> Pi3K92E/Pi3K21B
Pi3K92E/Pi3K21B -> Akt (indirect effect)
Akt -> Rel (indirect effect)
Myd88 -> Fadd; the complex of pll + tub
Fadd -> Dredd
the complex of pll + tub -> 122566488 [TRAF6]
122566488 [TRAF6] -> 122567676 [MAP3K7]
122567676 [MAP3K7] -> IKKbeta; lic; Mkk4/122577934 [MAP2K7] (phosphorylation)
IKKbeta phosphorylates cact
cact -| Rel
Mkk4/122577934 [MAP2K7] phosphorylates bsk
bsk phosphorylates Jra
lic phosphorylates 122570210 [P38]
122570210 [P38] -> Jra
Myd88 -> 122566488 [TRAF6]
122575930 [MAP3K7IP1] --- Tab2; 122567676 [MAP3K7]
the complex of IKKbeta + 122577651 [IKBKA] -> Rel
122566488 [TRAF6] -> 122567676 [MAP3K7]
Dsor1 phosphorylates rl
rl -> Jra
Myd88 -> pll
tub --- 122566488 [TRAF6]
tub -> pll (phosphorylation)

Genes:
122566835: ras-like GTP-binding protein RhoL isoform X1 [K04392]
Mtl (122567099): ras-related C3 botulinum toxin substrate 1 [K04392]
Rac1 (122577125): ras-related protein Rac1 [K04392]
Pi3K92E (122572903): phosphatidylinositol 4,5-bisphosphate 3-kinase catalytic subunit delta isoform [K00922; EC 2.7.1.153]
Pi3K21B (122565623): uncharacterized protein LOC122565623 isoform X1 [K02649]
Akt (122572514): RAC serine/threonine-protein kinase [K04456; EC 2.7.11.1]
122576507: toll-interacting protein-like [K05402]
Myd88 (122566261): myeloid differentiation primary response protein MyD88 [K04729]
Fadd (122572138): fas-associated death domain protein [K02373]
Dredd (122568216): caspase-8-like [K04398; EC 3.4.22.61]
tub (122569912): protein Tube [K04733; EC 2.7.11.1]
pll (122573399): serine/threonine-protein kinase pelle [K04730; EC 2.7.11.1]
122566488: TNF receptor-associated factor 6-like [K03175; EC 2.3.2.27]
122575930: TGF-beta-activated kinase 1 and MAP3K7-binding protein 1-like isoform X1 [K04403]
Tab2 (122575289): TGF-beta-activated kinase 1 and MAP3K7-binding protein 3 isoform X1 [K04404]
122567676: mitogen-activated protein kinase kinase kinase 7-like isoform X1 [K04427; EC 2.7.11.25]
122577651: uncharacterized protein LOC122577651 [K04467; EC 2.7.11.10]
IKKbeta (122577593): inhibitor of nuclear factor kappa-B kinase subunit beta-like [K07209; EC 2.7.11.10]
cact (122567028): NF-kappa-B inhibitor cactus [K04734]
Rel (122573398): nuclear factor NF-kappa-B p110 subunit [K02580]
Dsor1 (122573067): dual specificity mitogen-activated protein kinase kinase dSOR1 [K04368; EC 2.7.12.2]
rl (122566262): mitogen-activated protein kinase 1 isoform X1 [K04371; EC 2.7.11.24]
lic (122574870): dual specificity mitogen-activated protein kinase kinase 6 isoform X1 [K04432; EC 2.7.12.2]
Mkk4 (122572945): dual specificity mitogen-activated protein kinase kinase 4 [K04430; EC 2.7.12.2]
122577934: dual specificity mitogen-activated protein kinase kinase hemipterous-like [K04431; EC 2.7.12.2]
122570210: mitogen-activated protein kinase p38b-like isoform X1 [K04441; EC 2.7.11.24]
bsk (122565878): stress-activated protein kinase JNK isoform X1 [K04440; EC 2.7.11.24]
Jra (122570728): transcription factor AP-1 [K04448]
IKKepsilon (122569381): inhibitor of nuclear factor kappa-B kinase subunit epsilon isoform X1 [K05410; EC 2.7.11.10]
